Organism: Leucobacter aridicollis. Proteins placed by automatic annotation (unreviewed entries).

Sub-pathway: FMN from riboflavin (ATP route)
Step 1 of 1: riboflavin kinase (EC 2.7.1.26); FAD synthase (EC 2.7.7.2). Genes: BJ960_000388 (A0A852R1P6)
  riboflavin + ATP = FMN + ADP + H(+) [RHEA:14357]
  FMN + ATP + H(+) = FAD + diphosphate [RHEA:17237]

Pathway: FMN biosynthesis (cofactor biosynthesis) in Leucobacter aridicollis.
